L-threonine degradation via oxydo-reductase pathway in Gaiella occulta

Class: Amino-acid degradation. Proteins placed by automatic annotation (unreviewed entries).

Sub-pathway: glycine from L-threonine
Step 1 of 2: L-threonine 3-dehydrogenase (EC 1.1.1.103). Genes: tdh (Gocc_0284, A0A7M2Z1F4)
  L-threonine + NAD(+) = (2S)-2-amino-3-oxobutanoate + NADH + H(+) [RHEA:13161]
Step 2 of 2: glycine C-acetyltransferase (EC 2.3.1.29). Genes: kbl (Gocc_0285, A0A7M2Z0C9)
  glycine + acetyl-CoA = (2S)-2-amino-3-oxobutanoate + CoA [RHEA:20736]
